A KEGG organism pathway
Organism: Metabacillus endolithicus (Prokaryotes > Bacteria > Bacilli > Metabacillus)
Genes are placed on KEGG's reference pathway by orthology. The organism may not use every step.

## Reactions
* Digalactosylceramide => Galactosylceramide. Digalactosylceramide + H2O <=> Galactosylceramide + D-Galactose (R04019, EC 3.2.1.22). Catalysed by alpha-galactosidase: MVE64_19145.
* alpha-D-Galactosyl-(1->4)-beta-D-galactosyl-(1->4)-beta-D-glucosyl-(1<->1)-ceramide => Lactosylceramide. alpha-D-Galactosyl-(1->4)-beta-D-galactosyl-(1->4)-beta-D-glucosyl-(1<->1)-ceramide + H2O <=> D-Galactose + Lactosylceramide (R03618, EC 3.2.1.22). Catalysed by alpha-galactosidase: MVE64_19145.

This pathway is Sphingolipid metabolism - Metabacillus endolithicus.
KEGG pathway menl00600
Class: Metabolism > Lipid metabolism
